Protein lipoylation via exogenous pathway in Sporolactobacillus inulinus CASD

Class: Protein modification. Proteins placed by automatic annotation (unreviewed entries).

Sub-pathway: protein N(6)-(lipoyl)lysine from lipoate
Step 1 of 2: lipoate--protein ligase (EC 6.3.1.20). Genes: SINU_10770 (A0A0U1QMD0)
  L-lysyl-[lipoyl-carrier protein] + (R)-lipoate + ATP = N(6)-[(R)-lipoyl]-L-lysyl-[lipoyl-carrier protein] + AMP + diphosphate + H(+) [RHEA:49288]
